Fatty acid degradation - Paraburkholderia kirstenboschensis
KEGG pathway pkf00071
Organism: Paraburkholderia kirstenboschensis (Prokaryotes > Bacteria > Betaproteobacteria > Paraburkholderia)
The steps and any description are KEGG's general ones. This genome's genes are matched to them by orthology.
Class: Metabolism > Lipid metabolism

beta-Oxidation (module M00087, complete in this genome):
1) Palmitoyl-CoA => trans-Hexadec-2-enoyl-CoA. Palmitoyl-CoA + FAD <=> trans-Hexadec-2-enoyl-CoA + FADH2 (R01279, EC 1.3.8.7, 1.3.99.-). Catalysed by acyl-CoA dehydrogenase: RW095_19905, RW095_26465, RW095_41000, RW095_13590; acyl-CoA dehydrogenase: RW095_29490.
2) trans-Hexadec-2-enoyl-CoA <=> (S)-3-Hydroxyhexadecanoyl-CoA. (S)-3-Hydroxyhexadecanoyl-CoA <=> trans-Hexadec-2-enoyl-CoA + H2O (R04738, EC 4.2.1.17). Catalysed by enoyl-CoA hydratase: RW095_33075; enoyl-CoA hydratase: RW095_19925.
3) (S)-3-Hydroxyhexadecanoyl-CoA <=> 3-Oxopalmitoyl-CoA. (S)-3-Hydroxyhexadecanoyl-CoA + NAD+ <=> 3-Oxopalmitoyl-CoA + NADH + H+ (R04737, EC 1.1.1.35). Catalysed by 3-hydroxyacyl-CoA dehydrogenase: RW095_24685, RW095_27750, RW095_37250.
4) 3-Oxopalmitoyl-CoA <=> Tetradecanoyl-CoA + Acetyl-CoA. Tetradecanoyl-CoA + Acetyl-CoA <=> CoA + 3-Oxopalmitoyl-CoA (R03991, EC 2.3.1.16). Catalysed by acetyl-CoA acyltransferase: RW095_37255.
5) Tetradecanoyl-CoA => trans-Tetradec-2-enoyl-CoA. Tetradecanoyl-CoA + FAD <=> trans-Tetradec-2-enoyl-CoA + FADH2 (R03990, EC 1.3.8.7, 1.3.99.-). Catalysed by acyl-CoA dehydrogenase: RW095_19905, RW095_26465, RW095_41000, RW095_13590; acyl-CoA dehydrogenase: RW095_29490.
6) trans-Tetradec-2-enoyl-CoA <=> (S)-3-Hydroxytetradecanoyl-CoA. (S)-3-Hydroxytetradecanoyl-CoA <=> trans-Tetradec-2-enoyl-CoA + H2O (R04740, EC 4.2.1.17). Catalysed by enoyl-CoA hydratase: RW095_33075; enoyl-CoA hydratase: RW095_19925.
7) (S)-3-Hydroxytetradecanoyl-CoA <=> 3-Oxotetradecanoyl-CoA. (S)-3-Hydroxytetradecanoyl-CoA + NAD+ <=> 3-Oxotetradecanoyl-CoA + NADH (R04739, EC 1.1.1.35). Catalysed by 3-hydroxyacyl-CoA dehydrogenase: RW095_24685, RW095_27750, RW095_37250.
8) 3-Oxotetradecanoyl-CoA <=> Lauroyl-CoA + Acetyl-CoA. Lauroyl-CoA + Acetyl-CoA <=> CoA + 3-Oxotetradecanoyl-CoA (R03858, EC 2.3.1.16). Catalysed by acetyl-CoA acyltransferase: RW095_37255.
9) Lauroyl-CoA => 2-trans-Dodecenoyl-CoA. Lauroyl-CoA + FAD <=> 2-trans-Dodecenoyl-CoA + FADH2 (R03857, EC 1.3.8.7, 1.3.99.-). Catalysed by acyl-CoA dehydrogenase: RW095_19905, RW095_26465, RW095_41000, RW095_13590; acyl-CoA dehydrogenase: RW095_29490.
10) 2-trans-Dodecenoyl-CoA <=> (S)-3-Hydroxydodecanoyl-CoA. (S)-3-Hydroxydodecanoyl-CoA <=> 2-trans-Dodecenoyl-CoA + H2O (R04170, EC 4.2.1.17). Catalysed by enoyl-CoA hydratase: RW095_33075; enoyl-CoA hydratase: RW095_19925.
11) (S)-3-Hydroxydodecanoyl-CoA <=> 3-Oxododecanoyl-CoA. (S)-3-Hydroxydodecanoyl-CoA + NAD+ <=> 3-Oxododecanoyl-CoA + NADH + H+ (R04741, EC 1.1.1.35). Catalysed by 3-hydroxyacyl-CoA dehydrogenase: RW095_24685, RW095_27750, RW095_37250.
12) 3-Oxododecanoyl-CoA <=> Decanoyl-CoA + Acetyl-CoA. Decanoyl-CoA + Acetyl-CoA <=> CoA + 3-Oxododecanoyl-CoA (R04742, EC 2.3.1.16). Catalysed by acetyl-CoA acyltransferase: RW095_37255.
13) Decanoyl-CoA => trans-Dec-2-enoyl-CoA. Decanoyl-CoA + FAD <=> trans-Dec-2-enoyl-CoA + FADH2 (R04754, EC 1.3.8.7, 1.3.99.-). Catalysed by acyl-CoA dehydrogenase: RW095_19905, RW095_26465, RW095_41000, RW095_13590; acyl-CoA dehydrogenase: RW095_29490.
14) trans-Dec-2-enoyl-CoA <=> (S)-Hydroxydecanoyl-CoA. (S)-Hydroxydecanoyl-CoA <=> trans-Dec-2-enoyl-CoA + H2O (R04744, EC 4.2.1.17). Catalysed by enoyl-CoA hydratase: RW095_33075; enoyl-CoA hydratase: RW095_19925.
15) (S)-Hydroxydecanoyl-CoA <=> 3-Oxodecanoyl-CoA. (S)-Hydroxydecanoyl-CoA + NAD+ <=> 3-Oxodecanoyl-CoA + NADH + H+ (R04743, EC 1.1.1.35). Catalysed by 3-hydroxyacyl-CoA dehydrogenase: RW095_24685, RW095_27750, RW095_37250.
16) 3-Oxodecanoyl-CoA <=> Octanoyl-CoA + Acetyl-CoA. Octanoyl-CoA + Acetyl-CoA <=> CoA + 3-Oxodecanoyl-CoA (R03778, EC 2.3.1.16). Catalysed by acetyl-CoA acyltransferase: RW095_37255.
17) Octanoyl-CoA => trans-Oct-2-enoyl-CoA. Octanoyl-CoA + FAD <=> trans-Oct-2-enoyl-CoA + FADH2 (R03777, EC 1.3.8.7, 1.3.99.-). Catalysed by acyl-CoA dehydrogenase: RW095_19905, RW095_26465, RW095_41000, RW095_13590; acyl-CoA dehydrogenase: RW095_29490.
18) trans-Oct-2-enoyl-CoA <=> (S)-3-Hydroxyoctanoyl-CoA. (S)-3-Hydroxyoctanoyl-CoA <=> trans-Oct-2-enoyl-CoA + H2O (R04746, EC 4.2.1.17). Catalysed by enoyl-CoA hydratase: RW095_33075; enoyl-CoA hydratase: RW095_19925.
19) (S)-3-Hydroxyoctanoyl-CoA <=> 3-Oxooctanoyl-CoA. (S)-3-Hydroxyoctanoyl-CoA + NAD+ <=> 3-Oxooctanoyl-CoA + NADH + H+ (R04745, EC 1.1.1.35). Catalysed by 3-hydroxyacyl-CoA dehydrogenase: RW095_24685, RW095_27750, RW095_37250.
20) 3-Oxooctanoyl-CoA <=> Hexanoyl-CoA + Acetyl-CoA. Hexanoyl-CoA + Acetyl-CoA <=> CoA + 3-Oxooctanoyl-CoA (R04747, EC 2.3.1.16). Catalysed by acetyl-CoA acyltransferase: RW095_37255.
21) Hexanoyl-CoA => trans-Hex-2-enoyl-CoA. Hexanoyl-CoA + FAD <=> trans-Hex-2-enoyl-CoA + FADH2 (R04751, EC 1.3.8.1, 1.3.8.7, 1.3.99.-). Catalysed by butyryl-CoA dehydrogenase: RW095_36155; acyl-CoA dehydrogenase: RW095_19905, RW095_26465, RW095_41000, RW095_13590; acyl-CoA dehydrogenase: RW095_29490.
22) trans-Hex-2-enoyl-CoA <=> (S)-Hydroxyhexanoyl-CoA. (S)-Hydroxyhexanoyl-CoA <=> trans-Hex-2-enoyl-CoA + H2O (R04749, EC 4.2.1.17). Catalysed by enoyl-CoA hydratase: RW095_33075.
23) (S)-Hydroxyhexanoyl-CoA <=> 3-Oxohexanoyl-CoA. (S)-Hydroxyhexanoyl-CoA + NAD+ <=> 3-Oxohexanoyl-CoA + NADH + H+ (R04748, EC 1.1.1.35). Catalysed by 3-hydroxyacyl-CoA dehydrogenase: RW095_24685, RW095_27750, RW095_37250.
24) 3-Oxohexanoyl-CoA <=> Butanoyl-CoA + Acetyl-CoA. Acetyl-CoA + Butanoyl-CoA <=> CoA + 3-Oxohexanoyl-CoA (R01177, EC 2.3.1.16, 2.3.1.9). Catalysed by acetyl-CoA C-acetyltransferase: RW095_08585, RW095_27420, bktB (RW095_27445), RW095_27755, RW095_29505, RW095_36165; acetyl-CoA acyltransferase: RW095_37255.
25) Butanoyl-CoA => Crotonoyl-CoA. Butanoyl-CoA + FAD <=> FADH2 + Crotonoyl-CoA (R01175, EC 1.3.8.1, 1.3.8.7, 1.3.99.-). Catalysed by butyryl-CoA dehydrogenase: RW095_36155; acyl-CoA dehydrogenase: RW095_19905, RW095_26465, RW095_41000, RW095_13590; acyl-CoA dehydrogenase: RW095_29490.
26) Crotonoyl-CoA <=> (S)-3-Hydroxybutanoyl-CoA. (S)-3-Hydroxybutanoyl-CoA <=> Crotonoyl-CoA + H2O (R03026, EC 4.2.1.17). Catalysed by enoyl-CoA hydratase: RW095_33075; enoyl-CoA hydratase: RW095_19925.
27) (S)-3-Hydroxybutanoyl-CoA <=> Acetoacetyl-CoA. (S)-3-Hydroxybutanoyl-CoA + NAD+ <=> Acetoacetyl-CoA + NADH + H+ (R01975, EC 1.1.1.35). Catalysed by 3-hydroxyacyl-CoA dehydrogenase: RW095_24685, RW095_27750, RW095_37250.
28) Acetoacetyl-CoA <=> Acetyl-CoA. 2 Acetyl-CoA <=> CoA + Acetoacetyl-CoA (R00238, EC 2.3.1.16, 2.3.1.9). Catalysed by acetyl-CoA C-acetyltransferase: RW095_08585, RW095_27420, bktB, RW095_27755, RW095_29505, RW095_36165; acetyl-CoA acyltransferase: RW095_37255.

Further reactions:
Hexadecanoic acid <=> Palmitoyl-CoA. ATP + Hexadecanoic acid + CoA <=> AMP + Palmitoyl-CoA + Diphosphate (R01280, EC 6.2.1.3). Catalysed by long-chain-fatty-acid---CoA ligase: RW095_19055, RW095_31640, RW095_29510, RW095_33030.
Glutaryl-CoA => Crotonoyl-CoA. Glutaryl-CoA + FAD <=> FADH2 + Crotonoyl-CoA + CO2 (R02487, EC 1.3.8.6). Catalysed by glutaryl-CoA dehydrogenase: RW095_37820.
Primary alcohol <=> Aldehyde. Primary alcohol + NAD+ <=> Aldehyde + NADH + H+ (R00623, EC 1.1.1.1). Catalysed by S-(hydroxymethyl)glutathione dehydrogenase / alcohol dehydrogenase: RW095_31910; alcohol dehydrogenase, propanol-preferring: RW095_20050, adhP (RW095_20115).
Aldehyde <=> Fatty acid. Aldehyde + NAD+ + H2O <=> Fatty acid + NADH + H+ (R00631, EC 1.2.1.3). Catalysed by aldehyde dehydrogenase (NAD+): RW095_29285, RW095_17775, RW095_22020, RW095_01005, RW095_22635, RW095_28575, RW095_36505, RW095_39870, RW095_12055, RW095_12295.
Oxidized rubredoxin => Reduced rubredoxin. 2 Reduced rubredoxin + NAD+ + H+ <=> 2 Oxidized rubredoxin + NADH (R02000, EC 1.18.1.1). Catalysed by rubredoxin---NAD+ reductase: RW095_04520.

Modules complete in this genome:
beta-Oxidation, acyl-CoA synthesis (M00086)
beta-Oxidation (M00087)
